Gut microbiome atlas model msp_0314: Pantothenate and CoA biosynthesis
Organism: unclassified Christensenellaceae-Catabacteriaceae (metagenomic species pangenome msp_0314)
11 reactions.
The model file names no subsystems; reactions are grouped by the subsystem or pathway that their identifiers have in BiGG, VMH, KEGG or MetaCyc, so a group may be only a fragment of its pathway.

1. 2-Acetolactate pyruvate-lyase (carboxylating) (rxn00003), EC 2.2.1.6, 4.1.3.18
   2 Pyruvate + H+ -> CO2 + ALCTT  (cytosol)

2. 2,3-Dihydroxy-3-methylbutanoate hydro-lyase (rxn00898), EC 4.2.1.9
   2,3-Dihydroxy-isovalerate -> H2O + 3-Methyl-2-oxobutanoate  (cytosol)

3. (R)-Pantoate:NADP+ 2-oxidoreductase (rxn01790), EC 1.1.1.169
   NADPH + H+ + 2-Dehydropantoate -> NADP + Pantoate  (cytosol)

4. ATP:pantothenate 4'-phosphotransferase (rxn02128), EC 2.7.1.33, 2.7.1.34
   ATP + Pantetheine -> ADP + Phosphopantetheine  (cytosol)

5. ATP:pantetheine-4'-phosphate adenylyltransferase (rxn02175), EC 2.7.7.3
   ATP + Phosphopantetheine <-> PPi + Dephospho-CoA  (cytosol)

6. ATP:dephospho-CoA 3'-phosphotransferase (rxn00100), EC 2.7.1.24
   ATP + Dephospho-CoA -> ADP + CoA  (cytosol)

7. ATP:pantothenate 4'-phosphotransferase (rxn03047), EC 2.7.1.33
   ATP + N-Pantothenoylcysteine <-> ADP + (R)-4'-Phosphopantothenoyl-L-cysteine  (cytosol)

8. N-[(R)-4'-Phosphopantothenoyl]-L-cysteine carboxy-lyase (rxn02341), EC 4.1.1.36
   H+ + (R)-4'-Phosphopantothenoyl-L-cysteine -> CO2 + Phosphopantetheine  (cytosol)

9. CoA:apo-[acyl-carrier-protein] pantetheinephosphotransferase (rxn06023), EC 2.7.8.7
   CoA + apo-ACP -> Adenosine 3-5-bisphosphate + ACP  (cytosol)

10. ATP:pantothenate 4'-phosphotransferase (rxn12510), EC 2.7.1.33
   ATP + PAN -> ADP + 4-phosphopantothenate  (cytosol)

11. phosphopantothenate-cysteine ligase (rxn09177), EC 6.3.2.5
   CTP + L-Cysteine + 4-phosphopantothenate -> PPi + CMP + (R)-4'-Phosphopantothenoyl-L-cysteine  (cytosol)